N(7)-methylguanine-tRNA biosynthesis in Methylovirgula ligni

Class: tRNA modification. Proteins placed by automatic annotation (unreviewed entries).

Member: tRNA (guanine(46)-N(7))-methyltransferase (EC 2.1.1.33). Genes: trmB (DES32_2659, A0A3D9YPM4)
  guanosine(46) in tRNA + S-adenosyl-L-methionine = N(7)-methylguanosine(46) in tRNA + S-adenosyl-L-homocysteine [RHEA:42708]
